L-leucine biosynthesis in Puccinia striiformis f. sp. tritici PST-78

Class: Amino-acid biosynthesis. Proteins placed by automatic annotation (unreviewed entries).

Sub-pathway: L-leucine from 3-methyl-2-oxobutanoate
Step 2 of 4: 3-isopropylmalate dehydratase (EC 4.2.1.33). Genes: PSTG_15354 (A0A0L0UWB1), PSTG_10100 (A0A0L0VBH8), PSTG_03682 (A0A0L0VUZ3)
  (2R,3S)-3-isopropylmalate = (2S)-2-isopropylmalate [RHEA:32287]
Step 3 of 4: 3-isopropylmalate dehydrogenase (EC 1.1.1.85). Genes: PSTG_07134 (A0A0L0VK36)
  (2R,3S)-3-isopropylmalate + NAD(+) = 4-methyl-2-oxopentanoate + CO2 + NADH [RHEA:32271]
